alpha-Linolenic acid metabolism - Podospora pseudopauciseta
KEGG pathway ppsp00592
Organism: Podospora pseudopauciseta (Eukaryotes > Fungi > Ascomycetes > Sordariomycetes)
Derived from the reference map by orthology, which does not show that the pathway is active here.
Only part of this genome's gene assignments is listed here.
Class: Metabolism > Lipid metabolism

Reactions
* 3-Oxo-OPC8-CoA => OPC6-CoA. OPC6-CoA + Acetyl-CoA <=> CoA + 3-Oxo-OPC8-CoA (R07891, EC 2.3.1.16). Catalysed by acetyl-CoA acyltransferase 1: POT1 (QC763_0066430).
* 3-Oxo-OPC6-CoA => OPC4-CoA. OPC4-CoA + Acetyl-CoA <=> CoA + 3-Oxo-OPC6-CoA (R07895, EC 2.3.1.16). Catalysed by acetyl-CoA acyltransferase 1: POT1.
* 3-Oxo-OPC4-CoA => (+)-7-Isojasmonic acid CoA. (+)-7-Isojasmonic acid CoA + Acetyl-CoA <=> CoA + 3-Oxo-OPC4-CoA (R07899, EC 2.3.1.16). Catalysed by acetyl-CoA acyltransferase 1: POT1.
* Phosphatidylcholine => (9Z,12Z,15Z)-Octadecatrienoic acid. Phosphatidylcholine + H2O <=> 1-Acyl-sn-glycero-3-phosphocholine + (9Z,12Z,15Z)-Octadecatrienoic acid (R07859, EC 3.1.1.4). Catalysed by TAG lipase / steryl ester hydrolase / phospholipase A2 / LPA acyltransferase: TGL5 (QC763_504780).
